Selenocompound metabolism - Yersinia rohdei
KEGG pathway yro00450
Organism: Yersinia rohdei (Prokaryotes > Bacteria > Enterobacteria > Yersinia)
Genes are placed on KEGG's reference pathway by orthology. The organism may not use every step.
Class: Metabolism > Metabolism of other amino acids

Reactions:
* L-Selenocysteine => L-Alanine + Hydrogen selenide. L-Selenocysteine + Reduced acceptor <=> Hydrogen selenide + L-Alanine + Acceptor (R03599, EC 4.4.1.16). Catalysed by cysteine desulfurase / selenocysteine lyase: sufS (CH64_714).
* Hydrogen selenide => Selenophosphoric acid. ATP + Hydrogen selenide + H2O <=> AMP + Selenophosphoric acid + Orthophosphate (R03595, EC 2.7.9.3). Catalysed by selenide, water dikinase: selD (CH64_457).
* L-Seryl-tRNA(Sec) + Selenophosphoric acid => L-Selenocysteinyl-tRNA(Sec). L-Seryl-tRNA(Sec) + Selenophosphoric acid <=> L-Selenocysteinyl-tRNA(Sec) + Orthophosphate (R08219, EC 2.9.1.1). Catalysed by L-seryl-tRNA(Ser) seleniumtransferase: CH64_2209, selA (CH64_2509).
* Selenate => Adenylyl selenate. ATP + Selenate <=> Diphosphate + Adenylyl selenate (R04929, EC 2.7.7.4). Catalysed by sulfate adenylyltransferase subunit 1: cysN (CH64_3376); sulfate adenylyltransferase subunit 2: cysD (CH64_3375).
* Se-Methyl-L-selenocysteine => Methaneselenol. Se-Methyl-L-selenocysteine + H2O <=> Pyruvate + Ammonia + Methaneselenol (R09366, EC 4.4.1.1). Catalysed by cystathionine gamma-lyase: CH64_1105.
* L-Selenocysteine => L-Selenocystathionine. O-Phosphorylhomoserine + L-Selenocysteine <=> L-Selenocystathionine + Orthophosphate (R04944, EC 2.5.1.48). Catalysed by cystathionine gamma-synthase: metB (CH64_2700).
* L-Selenocystathionine => Selenohomocysteine. L-Selenocystathionine + H2O <=> Selenohomocysteine + Ammonia + Pyruvate (R04941, EC 4.4.1.13). Catalysed by cysteine-S-conjugate beta-lyase: metC (CH64_2024); cysteine-S-conjugate beta-lyase: CH64_556.
* Selenohomocysteine => L-Selenomethionine. Selenohomocysteine + 5-Methyltetrahydropteroyltri-L-glutamate <=> L-Selenomethionine + Tetrahydropteroyltri-L-glutamate (R09365, EC 2.1.1.13, 2.1.1.14). Catalysed by 5-methyltetrahydrofolate--homocysteine methyltransferase: metH (CH64_2291); 5-methyltetrahydropteroyltriglutamate--homocysteine methyltransferase: metE (CH64_2840).
* L-Selenomethionine => Methaneselenol. L-Selenomethionine + H2O <=> Methaneselenol + Ammonia + 2-Oxobutanoate (R04770, EC 4.4.1.1). Catalysed by cystathionine gamma-lyase: CH64_1105.
* L-Selenomethionine => Selenomethionyl-tRNA(Met). ATP + L-Selenomethionine + tRNA(Met) <=> AMP + Diphosphate + Selenomethionyl-tRNA(Met) (R04773, EC 6.1.1.10). Catalysed by methionyl-tRNA synthetase: metG (CH64_40).
* L-Selenocysteine => L-Selenocystathionine. O-Succinyl-L-homoserine + L-Selenocysteine <=> L-Selenocystathionine + Succinate (R04946, EC 2.5.1.48). Catalysed by cystathionine gamma-synthase: metB.
* Selenite => Hydrogen selenide. Hydrogen selenide + 3 NADP+ + 3 H2O <=> Selenite + 3 NADPH + 5 H+ (R03596, EC 1.8.1.9). Catalysed by thioredoxin reductase (NADPH): trxB (CH64_1047).
* Methylselenic acid => Methaneselenol. 2 NADPH + 2 H+ + Methylselenic acid <=> 2 NADP+ + 2 H2O + Methaneselenol (R09372, EC 1.8.1.9). Catalysed by thioredoxin reductase (NADPH): trxB.
